UDP-N-acetyl-alpha-D-glucosamine biosynthesis in Orlajensenia flava

Class: Nucleotide-sugar biosynthesis. Proteins placed by automatic annotation (unreviewed entries).

Sub-pathway: UDP-N-acetyl-alpha-D-glucosamine from N-acetyl-alpha-D-glucosamine 1-phosphate
Step 1 of 1: UDP-N-acetylglucosamine diphosphorylase (EC 2.7.7.23); glucosamine-1-phosphate N-acetyltransferase (EC 2.3.1.157). Genes: glmU (E6C70_01135, A0A4S4FZT6)
  N-acetyl-alpha-D-glucosamine 1-phosphate + UTP + H(+) = UDP-N-acetyl-alpha-D-glucosamine + diphosphate [RHEA:13509]
  alpha-D-glucosamine 1-phosphate + acetyl-CoA = N-acetyl-alpha-D-glucosamine 1-phosphate + CoA + H(+) [RHEA:13725]
